Organism: Amycolatopsis tolypomycina. Proteins placed by automatic annotation (unreviewed entries).

Other members. Genes: SAMN04489727_3158 (A0A1H4R4R9)

Pathway: acetoin degradation (ketone degradation) in Amycolatopsis tolypomycina.
